KBase model GCF_000517625.1: Nitrogen metabolism
Organism: Halostagnicola larsenii XH-48
4 reactions and 5 genes.
The model file names no subsystems; reactions are grouped by the subsystem or pathway that their identifiers have in BiGG, VMH, KEGG or MetaCyc, so a group may be only a fragment of its pathway.

1. carbonate hydro-lyase (carbon-dioxide-forming), EC 4.2.1.1
   H+ + H2CO3 ⇌ H2O + CO2  (cytosol)
   Genes: HALLA_RS00865

2. Ammonia:ferredoxin oxidoreductase, EC 1.7.7.1
   2 H2O + NH3 + 6 Oxidizedferredoxin ⇌ 8 H+ + Nitrite + 6 Reducedferredoxin  (cytosol)
   Genes: HALLA_RS00565 and HALLA_RS13370

3. ammonium-hydroxide:NADP+ oxidoreductase, EC 1.6.6.-, 1.7.1.15, 1.7.1.4
   3 NADH + 5 H+ + Nitrite → 2 H2O + 3 NAD + NH3  (cytosol)
   Genes: HALLA_RS11370 or nasA [HALLA_RS13280]

4. Nitrite reductase (NAD(P)H), EC 1.7.1.4
   3 NADPH + 5 H+ + Nitrite → 2 H2O + 3 NADP + NH3  (cytosol)
   Genes: HALLA_RS11370